Organism: Ceratophyllum demersum
Source: MapMan bin assignment (PLAZA 5.0)

Subgroup 1 (4):
CDE01G0196, CDE04G2318, CDE07G1244, CDE12G0897

Subgroup 2 (2):
CDE02G2475, CDE08G1317

Subgroup 3 (3):
CDE02G4567, CDE04G3409, CDE07G0474

MapMan bin: Chromatin organisation > DNA methylation > cytosine methylation reader activities
Identifier: 12.5.4
Parent bin: Chromatin organisation > DNA methylation
Child terms with annotated genes: Chromatin organisation > DNA methylation > cytosine methylation reader activities > methylation reader (MBD1-4/12) (4); Chromatin organisation > DNA methylation > cytosine methylation reader activities > methylation reader (MBD5-6) (2); Chromatin organisation > DNA methylation > cytosine methylation reader activities > methylation reader (MBD10-11) (3)
